TRNA-queuosine biosynthesis in Rhodopseudomonas faecalis

Class: tRNA modification. Proteins placed by automatic annotation (unreviewed entries).

Member: preQ1 synthase (EC 1.7.1.13). Genes: queF (BJ122_101255, A0A318TL15)
  7-aminomethyl-7-carbaguanine + 2 NADP(+) = 7-cyano-7-carbaguanine + 2 NADPH + 3 H(+) [RHEA:13409]
Member: tRNA-guanosine(34) preQ1 transglycosylase (EC 2.4.2.29). Genes: tgt (BJ122_11746, A0A318TB55)
  7-aminomethyl-7-carbaguanine + guanosine(34) in tRNA = 7-aminomethyl-7-carbaguanosine(34) in tRNA + guanine [RHEA:24104]
Member: S-adenosylmethionine:tRNA ribosyltransferase-isomerase (EC 2.4.99.17). Genes: queA (BJ122_11747, A0A318TAT3)
  7-aminomethyl-7-carbaguanosine(34) in tRNA + S-adenosyl-L-methionine = epoxyqueuosine(34) in tRNA + adenine + L-methionine + 2 H(+) [RHEA:32155]
Member: epoxyqueuosine reductase (EC 1.17.99.6). Genes: queG (BJ122_11410, A0A318TJQ0), queH (BJ122_101153, A0A318TL95)
  epoxyqueuosine(34) in tRNA + AH2 = queuosine(34) in tRNA + A + H2O [RHEA:32159]
